MapMan bin: RNA processing > RNA surveillance > mRNA deadenylation-dependent decay > mRNA deadenylation
Species: Oropetium thomaeum
Database: MapMan bin assignment (PLAZA 5.0)
Identifier: 16.4.2.1
Parent bin: RNA processing > RNA surveillance > mRNA deadenylation-dependent decay
Child terms with annotated genes: RNA processing > RNA surveillance > mRNA deadenylation-dependent decay > mRNA deadenylation > poly(A)-specific ribonuclease (PARN) (1); RNA processing > RNA surveillance > mRNA deadenylation-dependent decay > mRNA deadenylation > CCR4-NOT complex (8)

RNA processing > RNA surveillance > mRNA deadenylation-dependent decay > mRNA deadenylation > poly(A)-specific ribonuclease (PARN) (1):
Ot_Chr6_g22731

RNA processing > RNA surveillance > mRNA deadenylation-dependent decay > mRNA deadenylation > CCR4-NOT complex (8):
Ot_Chr5_g03368, Ot_Chr4_g00186, Ot_Chr3_g17920, Ot_Chr2_g22225, Ot_Chr1_g20005, Ot_Chr1_g20942, Ot_Chr4_g08303, Ot_Chr1_gn30866
